Organism: Setaria italica
Source: MapMan bin assignment (PLAZA 5.0)

Genes assigned to this bin (1):
- Seita.1G093300

MapMan bin: RNA processing > organelle machinery > RNA modification > rRNA methylation > rRNA methyltransferase (CMAL)
Identifier: 16.11.3.2.1
Parent bin: RNA processing > organelle machinery > RNA modification > rRNA methylation
